Zeatin biosynthesis in Exiguobacterium sp. (strain ATCC BAA-1283 / AT1b)
Subsystem of Path2Models BMID000000141857, a genome-scale metabolic model of Exiguobacterium sp. (strain ATCC BAA-1283 / AT1b). It holds 1 reaction and 1 gene.
The model assigns no subsystems; reactions are grouped by the KEGG pathway of their KEGG reaction, so a group may be only a fragment of its pathway. Arrows are two-way because the pipeline did not curate directions.

1. delta2-isopentenyl-diphosphate:tRNA isopentenyltransferase (MNXR59223_i), EC 2.5.1.75, 2.5.1.8
   Dimethylallyl diphosphate + polynucleotide ⇌ diphosphate(3-) + tRNA containing 6-isopentenyladenosine  (intracellular)
   Genes: EAT1b_0131
   KEGG R01122